Polypeptide chain elongation in Gordonia insulae

Class: Protein biosynthesis. Proteins placed by automatic annotation (unreviewed entries).

Other members. Genes: efp (D7316_00856, A0A3G8JIE3)
